EMBL GEMs Salimicrobium jeotgali MJ3: Transport, Inner Membrane
Organism: Salimicrobium jeotgali MJ3
97 reactions and 26 genes.
The model file names no subsystems; reactions are grouped by the subsystem or pathway that their identifiers have in BiGG, VMH, KEGG or MetaCyc, so a group may be only a fragment of its pathway.

1. 1,2 diacylglycerol transport via flipping (periplasm to cytoplasm, n-C14:1) (12DGR141tipp)
   1,2-Diacyl-sn-glycerol (ditetradec-7-enoyl, n-C14:1) [periplasm] → 1,2-Diacyl-sn-glycerol (ditetradec-7-enoyl, n-C14:1) [cytosol]

2. 1,2 diacylglycerol transport via flipping (periplasm to cytoplasm, n-C18:0) (12DGR180tipp)
   1,2-Diacyl-sn-glycerol (dioctadecanoyl, n-C18:0) [periplasm] → 1,2-Diacyl-sn-glycerol (dioctadecanoyl, n-C18:0) [cytosol]

3. 2-Acyl-sn-glycero-3-phosphatidate (n-C14:0) transporter via facilitated diffusion (periplasm) (2AGPA140tipp)
   2-tetradecanoyl-sn-glycerol 3-phosphate [periplasm] → 2-tetradecanoyl-sn-glycerol 3-phosphate [cytosol]

4. 2-Acyl-sn-glycero-3-phosphatidate (n-C16:1) transporter via facilitated diffusion (periplasm) (2AGPA161tipp)
   2-hexadec-9-enoyl-sn-glycerol 3-phosphate [periplasm] → 2-hexadec-9-enoyl-sn-glycerol 3-phosphate [cytosol]

5. 2-Acyl-sn-glycero-3-phosphatidate (n-C18:1) transporter via facilitated diffusion (periplasm) (2AGPA181tipp)
   2-octadec-11-enoyl-sn-glycerol 3-phosphate [periplasm] → 2-octadec-11-enoyl-sn-glycerol 3-phosphate [cytosol]

6. 2-Acyl-sn-glycero-3-phosphoethanolamine (n-C12:0) transporter via facilitated diffusion (periplasm) (2AGPE120tipp)
   2-Acyl-sn-glycero-3-phosphoethanolamine (n-C12:0) [periplasm] → 2-Acyl-sn-glycero-3-phosphoethanolamine (n-C12:0) [cytosol]

7. 2-Acyl-sn-glycero-3-phosphoethanolamine (n-C14:0) transporter via facilitated diffusion (periplasm) (2AGPE140tipp)
   2-Acyl-sn-glycero-3-phosphoethanolamine (n-C14:0) [periplasm] → 2-Acyl-sn-glycero-3-phosphoethanolamine (n-C14:0) [cytosol]

8. 2-Acyl-sn-glycero-3-phosphoethanolamine (n-C14:1) transporter via facilitated diffusion (periplasm) (2AGPE141tipp)
   2-Acyl-sn-glycero-3-phosphoethanolamine (n-C14:1) [periplasm] → 2-Acyl-sn-glycero-3-phosphoethanolamine (n-C14:1) [cytosol]

9. 2-Acyl-sn-glycero-3-phosphoethanolamine (n-C16:0) transporter via facilitated diffusion (periplasm) (2AGPE160tipp)
   2-Acyl-sn-glycero-3-phosphoethanolamine (n-C16:0) [periplasm] → 2-Acyl-sn-glycero-3-phosphoethanolamine (n-C16:0) [cytosol]

10. 2-Acyl-sn-glycero-3-phosphoethanolamine (n-C16:1) transporter via facilitated diffusion (periplasm) (2AGPE161tipp)
   2-Acyl-sn-glycero-3-phosphoethanolamine (n-C16:1) [periplasm] → 2-Acyl-sn-glycero-3-phosphoethanolamine (n-C16:1) [cytosol]

11. 2-Acyl-sn-glycero-3-phosphoethanolamine (n-C18:0) transporter via facilitated diffusion (periplasm) (2AGPE180tipp)
   2-Acyl-sn-glycero-3-phosphoethanolamine (n-C18:0) [periplasm] → 2-Acyl-sn-glycero-3-phosphoethanolamine (n-C18:0) [cytosol]

12. 2-Acyl-sn-glycero-3-phosphoethanolamine (n-C18:1) transporter via facilitated diffusion (periplasm) (2AGPE181tipp)
   2-Acyl-sn-glycero-3-phosphoethanolamine (n-C18:1) [periplasm] → 2-Acyl-sn-glycero-3-phosphoethanolamine (n-C18:1) [cytosol]

13. 2-Acyl-sn-glycero-3-phosphoglycerol (n-C12:0) transporter via facilitated diffusion (periplasm) (2AGPG120tipp)
   2-Acyl-sn-glycero-3-phosphoglycerol (n-C12:0) [periplasm] → 2-Acyl-sn-glycero-3-phosphoglycerol (n-C12:0) [cytosol]

14. 2-Acyl-sn-glycero-3-phosphoglycerol (n-C14:0) transporter via facilitated diffusion (periplasm) (2AGPG140tipp)
   2-Acyl-sn-glycero-3-phosphoglycerol (n-C14:0) [periplasm] → 2-Acyl-sn-glycero-3-phosphoglycerol (n-C14:0) [cytosol]

15. 2-Acyl-sn-glycero-3-phosphoglycerol (n-C14:1) transporter via facilitated diffusion (periplasm) (2AGPG141tipp)
   2-Acyl-sn-glycero-3-phosphoglycerol (n-C14:1) [periplasm] → 2-Acyl-sn-glycero-3-phosphoglycerol (n-C14:1) [cytosol]

16. 2-Acyl-sn-glycero-3-phosphoglycerol (n-C16:0) transporter via facilitated diffusion (periplasm) (2AGPG160tipp)
   2-Acyl-sn-glycero-3-phosphoglycerol (n-C16:0) [periplasm] → 2-Acyl-sn-glycero-3-phosphoglycerol (n-C16:0) [cytosol]

17. 2-Acyl-sn-glycero-3-phosphoglycerol (n-C16:1) transporter via facilitated diffusion (periplasm) (2AGPG161tipp)
   2-Acyl-sn-glycero-3-phosphoglycerol (n-C16:1) [periplasm] → 2-Acyl-sn-glycero-3-phosphoglycerol (n-C16:1) [cytosol]

18. 2-Acyl-sn-glycero-3-phosphoglycerol (n-C18:0) transporter via facilitated diffusion (periplasm) (2AGPG180tipp)
   2-Acyl-sn-glycero-3-phosphoglycerol (n-C18:0) [periplasm] → 2-Acyl-sn-glycero-3-phosphoglycerol (n-C18:0) [cytosol]

19. 2-Acyl-sn-glycero-3-phosphoglycerol (n-C18:1) transporter via facilitated diffusion (periplasm) (2AGPG181tipp)
   2-Acyl-sn-glycero-3-phosphoglycerol (n-C18:1) [periplasm] → 2-Acyl-sn-glycero-3-phosphoglycerol (n-C18:1) [cytosol]

20. 2DHGLCNkt tpp (2DHGLCNkt_tpp)
   H+ [periplasm] + 2-Dehydro-D-gluconate [periplasm] → H+ [cytosol] + 2-Dehydro-D-gluconate [cytosol]

21. H+/Isovalerate symport (periplasm) (3MBt2pp)
   H+ [periplasm] + 3-Methylbutanoic acid [periplasm] → H+ [cytosol] + 3-Methylbutanoic acid [cytosol]
   Genes: WP_008586961.1

22. Na+/Isovalerate symport (periplasm) (3MBt4pp)
   Sodium [periplasm] + 3-Methylbutanoic acid [periplasm] → Sodium [cytosol] + 3-Methylbutanoic acid [cytosol]
   Genes: WP_008586961.1

23. 3OXOADPt LPAREN pp RPAREN (3OXOADPt_pp)
   H+ [periplasm] + 3-Oxoadipate [periplasm] ⇌ H+ [cytosol] + 3-Oxoadipate [cytosol]

24. 4-hydroxybenzoaldehyde transport in via proton symport  (periplasm) (4HBALDt2pp)
   H+ [periplasm] + 4-Hydroxybenzaldehyde [periplasm] → H+ [cytosol] + 4-Hydroxybenzaldehyde [cytosol]

25. 4 hydroxyphenylacetate transport in via proton symport periplasm (4HOXPACt2pp)
   H+ [periplasm] + 4-Hydroxyphenylacetate [periplasm] → H+ [cytosol] + 4-Hydroxyphenylacetate [cytosol]
   Genes: WP_008591498.1

26. Acetate reversible transport via proton symport (periplasm) (ACt2rpp)
   Acetate [periplasm] + H+ [periplasm] ⇌ Acetate [cytosol] + H+ [cytosol]
   Genes: WP_008586961.1

27. Na+/Acetate symport (periplasm) (ACt4pp)
   Acetate [periplasm] + Sodium [periplasm] ⇌ Acetate [cytosol] + Sodium [cytosol]
   Genes: WP_008586961.1

28. Adenosine transport in via proton symport (periplasm) (ADNt2pp)
   Adenosine [periplasm] + H+ [periplasm] ⇌ Adenosine [cytosol] + H+ [cytosol]
   Genes: WP_008592189.1

29. L-aspartate transport in via proton symport (periplasm) (ASPt2pp)
   L-Aspartate [periplasm] + H+ [periplasm] → L-Aspartate [cytosol] + H+ [cytosol]
   Genes: WP_008588122.1

30. Butanesulfonate transport via ABC system (periplasm) (BUTSO3abcpp)
   ATP [cytosol] + H2O [cytosol] + Butanesulfonate [periplasm] → ADP [cytosol] + Butanesulfonate [cytosol] + H+ [cytosol] + Phosphate [cytosol]
   Genes: WP_008588488.1 and WP_008588490.1 and WP_040609165.1

31. Butyrate transport via proton symport, reversible (periplasm) (BUTt2rpp)
   Butyrate (n-C4:0) [periplasm] + H+ [periplasm] ⇌ Butyrate (n-C4:0) [cytosol] + H+ [cytosol]
   Genes: WP_008586961.1

32. Butyrate transport via sodium symport (periplasm) (BUTt4pp)
   Butyrate (n-C4:0) [periplasm] + Sodium [periplasm] → Butyrate (n-C4:0) [cytosol] + Sodium [cytosol]
   Genes: WP_008586961.1

33. Benzaldehyde transport in via proton symport (periplasm) (BZALt2pp)
   H+ [periplasm] + Benzaldehyde [periplasm] → H+ [cytosol] + Benzaldehyde [cytosol]

34. CO2 transporter via diffusion (periplasm) (CO2tpp)
   CO2 [periplasm] ⇌ CO2 [cytosol]
   Genes: none (spontaneous)

35. L-carnitine outward transport (H+ antiport) (CRNt2rpp)
   L-Carnitine [periplasm] + H+ [periplasm] ⇌ L-Carnitine [cytosol] + H+ [cytosol]

36. L-cysteine export via ABC system (cytoplasm to periplasm) (CYSabc2pp), EC 3.6.3.21
   ATP [cytosol] + L-Cysteine [cytosol] + H2O [cytosol] → ADP [cytosol] + H+ [cytosol] + Phosphate [cytosol] + L-Cysteine [periplasm]
   Genes: WP_008591164.1 and WP_008591166.1

37. L-cysteine export via facilitated transport (CYStpp)
   L-Cysteine [cytosol] → L-Cysteine [periplasm]
   Genes: WP_008589888.1 or WP_008589918.1

38. Cytidine transport in via proton symport (periplasm) (CYTDt2pp)
   Cytidine [periplasm] + H+ [periplasm] ⇌ Cytidine [cytosol] + H+ [cytosol]
   Genes: WP_008592189.1

39. Deoxyadenosine transport in via proton symport (periplasm) (DADNt2pp)
   Deoxyadenosine [periplasm] + H+ [periplasm] → Deoxyadenosine [cytosol] + H+ [cytosol]
   Genes: WP_008592189.1

40. Deoxycytidine transport in via proton symport (periplasm) (DCYTt2pp)
   Deoxycytidine [periplasm] + H+ [periplasm] → Deoxycytidine [cytosol] + H+ [cytosol]
   Genes: WP_008592189.1

41. Deoxyuridine transport in via proton symport (periplasm) (DURIt2pp)
   Deoxyuridine [periplasm] + H+ [periplasm] → Deoxyuridine [cytosol] + H+ [cytosol]
   Genes: WP_008592189.1

42. Ethanol reversible transport via diffusion (periplasm) (ETOHtrpp)
   Ethanol [periplasm] ⇌ Ethanol [cytosol]
   Genes: none (spontaneous)

43. Iron (III) transport via ABC system (GTP) (periplasm) (FE3Gabcpp)
   GTP [cytosol] + H2O [cytosol] + Fe3+ [periplasm] → Fe3+ [cytosol] + GDP [cytosol] + H+ [cytosol] + Phosphate [cytosol]

44. Sn-glycerol-3-phosphoglycerol transport via ABC system (periplasm) (G3PGabcpp)
   ATP [cytosol] + H2O [cytosol] + Glycerophosphoglycerol [periplasm] → ADP [cytosol] + Glycerophosphoglycerol [cytosol] + H+ [cytosol] + Phosphate [cytosol]

45. D-gluconate transport via proton symport, reversible (periplasm) (GLCNt2rpp)
   D-Gluconate [periplasm] + H+ [periplasm] ⇌ D-Gluconate [cytosol] + H+ [cytosol]
   Genes: WP_008588975.1 or WP_052034718.1

46. L-glutamate transport via proton symport, reversible (periplasm) (GLUt2rpp)
   L-Glutamate [periplasm] + H+ [periplasm] ⇌ L-Glutamate [cytosol] + H+ [cytosol]
   Genes: WP_008588122.1

47. Glycerol-3-phosphate : phosphate antiporter (periplasm) (GLYC3Pt6pp)
   Phosphate [cytosol] + Glycerol 3-phosphate [periplasm] → Glycerol 3-phosphate [cytosol] + Phosphate [periplasm]

48. Glycolate transport via proton symport, reversible (periplasm) (GLYCLTt2rpp)
   Glycolate [periplasm] + H+ [periplasm] ⇌ Glycolate [cytosol] + H+ [cytosol]
   Genes: WP_008589010.1

49. Glycerol transport via channel (periplasm) (GLYCtpp)
   Glycerol [cytosol] ⇌ Glycerol [periplasm]
   Genes: none (spontaneous)

50. H2O transport via diffusion (periplasm) (H2Otpp)
   H2O [periplasm] ⇌ H2O [cytosol]
   Genes: none (spontaneous)

51. Hydrogen transport diffusion (periplasm) (H2tpp)
   H2 [periplasm] ⇌ H2 [cytosol]
   Genes: none (spontaneous)

52. Methanol reversible transport via diffusion (periplasm) (MEOHtrpp)
   Methanol [periplasm] ⇌ Methanol [cytosol]
   Genes: none (spontaneous)

53. Methanesulfonate transport via ABC system (periplasm) (MSO3abcpp)
   ATP [cytosol] + H2O [cytosol] + Methanesulfonate [periplasm] → ADP [cytosol] + H+ [cytosol] + Methanesulfonate [cytosol] + Phosphate [cytosol]
   Genes: WP_008588488.1 and WP_008588490.1 and WP_040609165.1

54. Nickel transport out via antiport (periplasm) (NI2t4pp)
   Nickel [cytosol] + H+ [periplasm] + Potassium [periplasm] → H+ [cytosol] + Potassium [cytosol] + Nickel [periplasm]

55. Phosphatidate transport via ABC system (n-C12:0, periplasm) (PA120abcpp)
   ATP [cytosol] + H2O [cytosol] + 1,2-didodecanoyl-sn-glycerol 3-phosphate [cytosol] → ADP [cytosol] + H+ [cytosol] + Phosphate [cytosol] + 1,2-didodecanoyl-sn-glycerol 3-phosphate [periplasm]
   Genes: WP_008588518.1 or WP_008589238.1

56. Phosphatidate transport via ABC system (n-C14:0, periplasm) (PA140abcpp)
   ATP [cytosol] + H2O [cytosol] + 1,2-ditetradecanoyl-sn-glycerol 3-phosphate [cytosol] → ADP [cytosol] + H+ [cytosol] + Phosphate [cytosol] + 1,2-ditetradecanoyl-sn-glycerol 3-phosphate [periplasm]
   Genes: WP_008588518.1 or WP_008589238.1

57. Phosphatidate transport via ABC system (n-C14:1, periplasm) (PA141abcpp)
   ATP [cytosol] + H2O [cytosol] + 1,2-ditetradec-7-enoyl-sn-glycerol 3-phosphate [cytosol] → ADP [cytosol] + H+ [cytosol] + Phosphate [cytosol] + 1,2-ditetradec-7-enoyl-sn-glycerol 3-phosphate [periplasm]
   Genes: WP_008588518.1 or WP_008589238.1

58. Phosphatidate transport via ABC system (n-C16:0, periplasm) (PA160abcpp)
   ATP [cytosol] + H2O [cytosol] + 1,2-dihexadecanoyl-sn-glycerol 3-phosphate [cytosol] → ADP [cytosol] + H+ [cytosol] + Phosphate [cytosol] + 1,2-dihexadecanoyl-sn-glycerol 3-phosphate [periplasm]
   Genes: WP_008588518.1 or WP_008589238.1

59. Phosphatidate transport via ABC system (n-C16:1, periplasm) (PA161abcpp)
   ATP [cytosol] + H2O [cytosol] + 1,2-dihexadec-9-enoyl-sn-glycerol 3-phosphate [cytosol] → ADP [cytosol] + H+ [cytosol] + Phosphate [cytosol] + 1,2-dihexadec-9-enoyl-sn-glycerol 3-phosphate [periplasm]
   Genes: WP_008588518.1 or WP_008589238.1

60. Phosphatidate transport via ABC system (n-C18:0, periplasm) (PA180abcpp)
   ATP [cytosol] + H2O [cytosol] + 1,2-dioctadecanoyl-sn-glycerol 3-phosphate [cytosol] → ADP [cytosol] + H+ [cytosol] + Phosphate [cytosol] + 1,2-dioctadecanoyl-sn-glycerol 3-phosphate [periplasm]
   Genes: WP_008588518.1 or WP_008589238.1

61. Phosphatidate transport via ABC system (n-C18:1, periplasm) (PA181abcpp)
   ATP [cytosol] + H2O [cytosol] + 1,2-dioctadec-11-enoyl-sn-glycerol 3-phosphate [cytosol] → ADP [cytosol] + H+ [cytosol] + Phosphate [cytosol] + 1,2-dioctadec-11-enoyl-sn-glycerol 3-phosphate [periplasm]
   Genes: WP_008588518.1 or WP_008589238.1

62. Phosphatidylethanolamine transport via ABC system (n-C12:0, periplasm) (PE120abcpp)
   ATP [cytosol] + H2O [cytosol] + Phosphatidylethanolamine (didodecanoyl, n-C12:0) [cytosol] → ADP [cytosol] + H+ [cytosol] + Phosphate [cytosol] + Phosphatidylethanolamine (didodecanoyl, n-C12:0) [periplasm]
   Genes: WP_008588518.1 or WP_008589238.1 or WP_008589638.1

63. Phosphatidylethanolamine transport via ABC system (n-C14:0, periplasm) (PE140abcpp)
   ATP [cytosol] + H2O [cytosol] + Phosphatidylethanolamine (ditetradecanoyl, n-C14:0) [cytosol] → ADP [cytosol] + H+ [cytosol] + Phosphate [cytosol] + Phosphatidylethanolamine (ditetradecanoyl, n-C14:0) [periplasm]
   Genes: WP_008588518.1 or WP_008589238.1

64. Phosphatidylethanolamine transport via ABC system (n-C14:1, periplasm) (PE141abcpp)
   ATP [cytosol] + H2O [cytosol] + Phosphatidylethanolamine (ditetradec-7-enoyl, n-C14:1) [cytosol] → ADP [cytosol] + H+ [cytosol] + Phosphate [cytosol] + Phosphatidylethanolamine (ditetradec-7-enoyl, n-C14:1) [periplasm]
   Genes: WP_008588518.1 or WP_008589238.1

65. Phosphatidylethanolamine transport via ABC system (n-C16:0, periplasm) (PE160abcpp)
   ATP [cytosol] + H2O [cytosol] + Phosphatidylethanolamine (dihexadecanoyl, n-C16:0) [cytosol] → ADP [cytosol] + H+ [cytosol] + Phosphate [cytosol] + Phosphatidylethanolamine (dihexadecanoyl, n-C16:0) [periplasm]
   Genes: WP_008588518.1 or WP_008589238.1 or WP_008589638.1

66. Phosphatidylethanolamine transport via ABC system (n-C16:1, periplasm) (PE161abcpp)
   ATP [cytosol] + H2O [cytosol] + Phosphatidylethanolamine (dihexadec-9enoyl, n-C16:1) [cytosol] → ADP [cytosol] + H+ [cytosol] + Phosphate [cytosol] + Phosphatidylethanolamine (dihexadec-9enoyl, n-C16:1) [periplasm]
   Genes: WP_008588518.1 or WP_008589238.1 or WP_008589638.1

67. Phosphatidylethanolamine transport via ABC system (n-C18:0, periplasm) (PE180abcpp)
   ATP [cytosol] + H2O [cytosol] + Phosphatidylethanolamine (dioctadecanoyl, n-C18:0) [cytosol] → ADP [cytosol] + H+ [cytosol] + Phosphate [cytosol] + Phosphatidylethanolamine (dioctadecanoyl, n-C18:0) [periplasm]
   Genes: WP_008588518.1 or WP_008589238.1 or WP_008589638.1

68. Phosphatidylethanolamine transport via ABC system (n-C18:1, periplasm) (PE181abcpp)
   ATP [cytosol] + H2O [cytosol] + Phosphatidylethanolamine (dioctadec-11-enoyl, n-C18:1) [cytosol] → ADP [cytosol] + H+ [cytosol] + Phosphate [cytosol] + Phosphatidylethanolamine (dioctadec-11-enoyl, n-C18:1) [periplasm]
   Genes: WP_008588518.1 or WP_008589238.1 or WP_008589638.1

69. Phosphatidylglycerol transport via ABC system (n-C14:1, periplasm) (PG141abcpp)
   ATP [cytosol] + H2O [cytosol] + Phosphatidylglycerol (ditetradec-7-enoyl, n-C14:1) [cytosol] → ADP [cytosol] + H+ [cytosol] + Phosphate [cytosol] + Phosphatidylglycerol (ditetradec-7-enoyl, n-C14:1) [periplasm]
   Genes: WP_008588518.1 or WP_008589238.1

70. Phosphatidylglycerol transport via ABC system (n-C16:0, periplasm) (PG160abcpp)
   ATP [cytosol] + H2O [cytosol] + Phosphatidylglycerol (dihexadecanoyl, n-C16:0) [cytosol] → ADP [cytosol] + H+ [cytosol] + Phosphate [cytosol] + Phosphatidylglycerol (dihexadecanoyl, n-C16:0) [periplasm]
   Genes: WP_008588518.1 or WP_008589238.1

71. Phosphatidylglycerol transport via ABC system (n-C18:1, periplasm) (PG181abcpp)
   ATP [cytosol] + H2O [cytosol] + Phosphatidylglycerol (dioctadec-11-enoyl, n-C18:1) [cytosol] → ADP [cytosol] + H+ [cytosol] + Phosphate [cytosol] + Phosphatidylglycerol (dioctadec-11-enoyl, n-C18:1) [periplasm]
   Genes: WP_008588518.1 or WP_008589238.1

72. Phosphatidylglycerophosphate transport via ABC system (n-C12:0, periplasm) (PGP120abcpp)
   ATP [cytosol] + H2O [cytosol] + Phosphatidylglycerophosphate (didodecanoyl, n-C12:0) [cytosol] → ADP [cytosol] + H+ [cytosol] + Phosphate [cytosol] + Phosphatidylglycerophosphate (didodecanoyl, n-C12:0) [periplasm]
   Genes: WP_008588518.1 or WP_008589238.1 or WP_008589638.1

73. Phosphatidylglycerophosphate transport via ABC system (n-C14:0, periplasm) (PGP140abcpp)
   ATP [cytosol] + H2O [cytosol] + Phosphatidylglycerophosphate (ditetradecanoyl, n-C14:0) [cytosol] → ADP [cytosol] + H+ [cytosol] + Phosphate [cytosol] + Phosphatidylglycerophosphate (ditetradecanoyl, n-C14:0) [periplasm]
   Genes: WP_008588518.1 or WP_008589238.1

74. Phosphatidylglycerophosphate transport via ABC system (n-C16:1, periplasm) (PGP161abcpp)
   ATP [cytosol] + H2O [cytosol] + Phosphatidylglycerophosphate (dihexadec-9-enoyl, n-C16:1) [cytosol] → ADP [cytosol] + H+ [cytosol] + Phosphate [cytosol] + Phosphatidylglycerophosphate (dihexadec-9-enoyl, n-C16:1) [periplasm]
   Genes: WP_008588518.1 or WP_008589238.1 or WP_008589638.1

75. Phosphatidylglycerophosphate transport via ABC system (n-C18:0, periplasm) (PGP180abcpp)
   ATP [cytosol] + H2O [cytosol] + Phosphatidylglycerophosphate (dioctadecanoyl, n-C18:0) [cytosol] → ADP [cytosol] + H+ [cytosol] + Phosphate [cytosol] + Phosphatidylglycerophosphate (dioctadecanoyl, n-C18:0) [periplasm]
   Genes: WP_008588518.1 or WP_008589238.1 or WP_008589638.1

76. Protoheme transport via ABC system (periplasm) (PHEMEabcpp), EC 3.6.3.41
   ATP [cytosol] + H2O [cytosol] + Protoheme [cytosol] → ADP [cytosol] + H+ [cytosol] + Phosphate [cytosol] + Protoheme [periplasm]
   Genes: WP_008588672.1 and WP_008588673.1 and WP_008588674.1

77. Pantothenate sodium symporter (periplasm) (PNTOt4pp)
   Sodium [periplasm] + (R)-Pantothenate [periplasm] → Sodium [cytosol] + (R)-Pantothenate [cytosol]
   Genes: WP_008586949.1

78. H+/Propionate symporter (periplasm) (PPAt2pp)
   H+ [periplasm] + Propionate (n-C3:0) [periplasm] → H+ [cytosol] + Propionate (n-C3:0) [cytosol]
   Genes: WP_008586961.1

79. Na+/Propionate symporter (periplasm) (PPAt4pp)
   Sodium [periplasm] + Propionate (n-C3:0) [periplasm] → Sodium [cytosol] + Propionate (n-C3:0) [cytosol]
   Genes: WP_008586961.1 or WP_008588240.1

80. Propanol transport in via proton symport (periplasm) (PPOHt2pp)
   H+ [periplasm] + 1-Propanol [periplasm] → H+ [cytosol] + 1-Propanol [cytosol]

81. Na+/Proline-L symporter (periplasm) (PROt4pp)
   Sodium [periplasm] + L-Proline [periplasm] → Sodium [cytosol] + L-Proline [cytosol]
   Genes: WP_008588240.1

82. Pyruvate reversible transport via proton symport (periplasm) (PYRt2rpp)
   H+ [periplasm] + Pyruvate [periplasm] ⇌ H+ [cytosol] + Pyruvate [cytosol]
   Genes: WP_008586961.1

83. Pyruvate transport via sodium symport (PYRt4pp)
   Sodium [periplasm] + Pyruvate [periplasm] → Sodium [cytosol] + Pyruvate [cytosol]
   Genes: WP_008586961.1

84. Sucrose transport via PEP:Pyr  (periplasm) (SUCptspp)
   Phosphoenolpyruvate [cytosol] + Sucrose [periplasm] → Pyruvate [cytosol] + Sucrose 6-phosphate [cytosol]
   Genes: WP_008586937.1

85. Taurine transport via ABC system (periplasm) (TAURabcpp), EC 3.6.3.36
   ATP [cytosol] + H2O [cytosol] + Taurine [periplasm] → ADP [cytosol] + H+ [cytosol] + Phosphate [cytosol] + Taurine [cytosol]
   Genes: WP_008588488.1 and WP_008588490.1 and WP_040609165.1

86. Thymidine transport in via proton symport (periplasm) (THMDt2pp)
   H+ [periplasm] + Thymidine [periplasm] ⇌ H+ [cytosol] + Thymidine [cytosol]
   Genes: WP_008592189.1

87. UHBZ1t LPAREN pp RPAREN (UHBZ1t_pp)
   H+ [periplasm] + 4-Hydroxybenzoate [periplasm] ⇌ 4-Hydroxybenzoate [cytosol] + H+ [cytosol]

88. Uridine transport in via proton symport (periplasm) (URIt2pp)
   H+ [periplasm] + Uridine [periplasm] ⇌ H+ [cytosol] + Uridine [cytosol]
   Genes: WP_008592189.1

89. D-arabinose transport via proton symport (periplasm) (DARBt2rpp)
   H+ [periplasm] + D Arabinose [periplasm] → H+ [cytosol] + D Arabinose [cytosol]

90. D-arabinose transport via proton antiport (periplasm) (DARBt3ipp)
   H+ [periplasm] + D Arabinose [cytosol] → H+ [cytosol] + D Arabinose [periplasm]
   Genes: WP_008590857.1

91. Formate transport via proton symport (uptake only, periplasm) (FORt2pp)
   Formate [periplasm] + H+ [periplasm] → Formate [cytosol] + H+ [cytosol]
   Genes: WP_008592405.1

92. Formate transport via diffusion (cytoplasm to periplasm) (FORtppi)
   Formate [cytosol] → Formate [periplasm]
   Genes: WP_008592405.1

93. Oxalate:Formate antiporter (periplasm) (OXFOt4pp)
   Formate [cytosol] + Oxalate [periplasm] ⇌ Oxalate [cytosol] + Formate [periplasm]

94. Glutathione export via ABC system (cytoplasm to periplasm) (GTHRDabc2pp)
   ATP [cytosol] + Reduced glutathione [cytosol] + H2O [cytosol] → ADP [cytosol] + H+ [cytosol] + Phosphate [cytosol] + Reduced glutathione [periplasm]
   Genes: WP_008591164.1 and WP_008591166.1

95. Reduced glutathione via ABC system (periplasm) (GTHRDabcpp)
   ATP [cytosol] + H2O [cytosol] + Reduced glutathione [periplasm] → ADP [cytosol] + Reduced glutathione [cytosol] + H+ [cytosol] + Phosphate [cytosol]

96. L-threonine efflux transport via proton antiport (periplasm) (THRt2pp)
   L-Threonine [cytosol] + H+ [periplasm] → H+ [cytosol] + L-Threonine [periplasm]
   Genes: WP_008589459.1

97. L-threonine reversible transport via proton symport (periplasm) (THRt2rpp)
   H+ [periplasm] + L-Threonine [periplasm] ⇌ H+ [cytosol] + L-Threonine [cytosol]

Genes: WP_008586961.1, WP_008591498.1, WP_008592189.1, WP_008588122.1, WP_008588488.1, WP_008588490.1, WP_040609165.1, WP_008591164.1, WP_008591166.1, WP_008589888.1, WP_008589918.1, WP_008590857.1, WP_008592405.1, WP_008588975.1, WP_052034718.1, WP_008589010.1, WP_008588518.1, WP_008589238.1, WP_008589638.1, WP_008588672.1, WP_008588673.1, WP_008588674.1, WP_008586949.1, WP_008588240.1, WP_008586937.1, WP_008589459.1